A KEGG organism pathway
Organism: Leptotrichia rugosa (Prokaryotes > Bacteria > Fusobacteriota > Leptotrichia)
The steps and any description are KEGG's general ones. This genome's genes are matched to them by orthology.
Only part of this genome's gene assignments is listed here.

Reactions
L-Glutamate <=> Ammonia. L-Glutamate + NADP+ + H2O <=> 2-Oxoglutarate + Ammonia + NADPH + H+ (R00248, EC 1.4.1.13). Catalysed by glutamate synthase (NADPH) large chain: gltB (AB8B22_03600).
L-Glutamine => L-Glutamate. 2 L-Glutamate + NADP+ <=> L-Glutamine + 2-Oxoglutarate + NADPH + H+ (R00114, EC 1.4.1.13). Catalysed by glutamate synthase (NADPH) large chain: gltB.
Hydroxylamine => Ammonia. Ammonia + NAD+ + H2O <=> Hydroxylamine + NADH + H+ (R00143, EC 1.7.99.1). Catalysed by hydroxylamine reductase: hcp (AB8B22_07430).

Name of this pathway: Nitrogen metabolism - Leptotrichia rugosa
KEGG pathway lrug00910
Class: Metabolism > Energy metabolism

The biological process of the nitrogen cycle is a complex interplay among different microorganisms catalyzing different reactions, where nitrogen is found in various oxidation states ranging from +5 in nitrate to -3 in ammonia. The core nitrogen cycle involves four reduction pathways and two oxidation pathways. Nitrogen fixation is the process of reducing atmospheric molecular nitrogen to ammonia, a biologically useful reduced form incorporated into amino acids and other vital compounds. The ability of fixing atmospheric nitrogen by the nitrogenase enzyme complex is present in restricted prokaryotes (diazotrophs). The other reduction pathways are assimilatory nitrate reduction and dissimilatory nitrate reduction both for conversion to ammonia, and denitrification. Denitrification is a respiration in which nitrate or nitrite is reduced as a terminal electron acceptor under low oxygen or anoxic conditions, producing gaseous nitrogen compounds (N2, NO and N2O) to the atmosphere. The two oxidation pathways are nitrification and anaerobic ammonium oxidation (anammox). Nitrification is the oxidation of ammonia (NH3) with oxygen into nitrite followed by the oxidation of nitrite into nitrate. The first step is performed by ammonia-oxidizing microorganisms (e.g., Nitrosomonas and Nitrosococcus) and the second step by nitrite-oxidizing microorganisms (e.g., Nitrobacter). Anammox is a biochemical process of oxidizing ammonium (NH4+) into dinitrogen gas (N2) using nitrite as an electron acceptor. It occurs in the anammoxosome, a membrane bound compartment inside the cytoplasm, of anammox bacteria (e.g., Planctomycetes).
